One subsystem of Haecon_GEMv08 (haecon-GEM), a genome-scale metabolic model of Haemonchus contortus: 19 reactions and 12 genes.

1. MAR03275
   FAD + linoleoyl-CoA → FADH2 + trans,cis,cis-2,9,12-octadecatrienoyl-CoA  (mitochondria)
   Genes: V3C99_007870 or V3C99_013637
   Evidence: PMID 8973539, 10407780, 11356167

2. MAR03277
   H2O + trans,cis,cis-2,9,12-octadecatrienoyl-CoA → (3S)-3-hydroxylinoleoyl-CoA  (mitochondria)
   Genes: V3C99_004001 and V3C99_005832 and V3C99_013974
   Evidence: PMID 9920399, 10407780, 7923814, 9568246

3. MAR03278
   (3S)-3-hydroxylinoleoyl-CoA + NAD+ → 3-oxolinoleoyl-CoA + H+ + NADH  (mitochondria)
   Genes: V3C99_005832 and V3C99_009075 and V3C99_018939
   Evidence: PMID 7846063

4. MAR03279
   3-oxolinoleoyl-CoA + CoA → acetyl-CoA + cis,cis-palmito-7,10-dienoyl-CoA  (mitochondria)
   Genes: V3C99_000507 and V3C99_002456 and V3C99_005832
   Evidence: PMID 10407780, 9920399, 7923814, 9568246

5. MAR03280
   cis,cis-palmito-7,10-dienoyl-CoA + FAD → FADH2 + trans,cis,cis-2,7,10-hexadecatrienoyl-CoA  (mitochondria)
   Genes: V3C99_007870 or V3C99_013637
   Evidence: PMID 8973539, 10407780, 11356167

6. MAR03281
   H2O + trans,cis,cis-2,7,10-hexadecatrienoyl-CoA → (3S)-3-hydroxy-cis,cis-palmito-7,10-dienoyl-CoA  (mitochondria)
   Genes: V3C99_004001 and V3C99_005832 and V3C99_013974
   Evidence: PMID 9920399, 9568246, 7923814, 10407780, 7775433

7. MAR03282
   (3S)-3-hydroxy-cis,cis-palmito-7,10-dienoyl-CoA + NAD+ → 3-oxo-cis,cis-7,10-hexadecadienoyl-CoA + H+ + NADH  (mitochondria)
   Genes: V3C99_005832 and V3C99_009075 and V3C99_018939
   Evidence: PMID 10407780, 7775433

8. MAR03283
   3-oxo-cis,cis-7,10-hexadecadienoyl-CoA + CoA → acetyl-CoA + cis,cis-myristo-5,8-dienoyl-CoA  (mitochondria)
   Genes: V3C99_000507 and V3C99_002456 and V3C99_005832
   Evidence: PMID 10407780, 9568246, 7923814, 9920399, 7775433

9. MAR03284
   cis,cis-myristo-5,8-dienoyl-CoA + FAD → FADH2 + trans-2-cis,cis-5,8-tetradecatrienoyl-CoA  (mitochondria)
   Genes: V3C99_007870 or V3C99_013637
   Evidence: PMID 8973539, 10407780, 11356167

10. MAR03285
   H2O + trans-2-cis,cis-5,8-tetradecatrienoyl-CoA → 3(S)-hydroxy-(5Z,8Z)-tetradecadienoyl-CoA  (mitochondria)
   Genes: V3C99_004001 and V3C99_005832 and V3C99_013974

11. MAR03286
   3(S)-hydroxy-(5Z,8Z)-tetradecadienoyl-CoA + NAD+ → 3-oxo-cis,cis-5,8-tetradecadienoyl-CoA + H+ + NADH  (mitochondria)
   Genes: V3C99_005832 and V3C99_009075 and V3C99_018939

12. MAR03287
   3-oxo-cis,cis-5,8-tetradecadienoyl-CoA + CoA → acetyl-CoA + cis,cis-3,6-dodecadienoyl-CoA  (mitochondria)
   Genes: V3C99_000507 and V3C99_002456 and V3C99_005832

13. cis,cis-3,6-Dodecadienoyl-CoA delta3-cis-delta2-trans-isomerase
   cis,cis-3,6-dodecadienoyl-CoA → trans,cis-lauro-2,6-dienoyl-CoA  (mitochondria)
   Genes: V3C99_011883 or V3C99_013502 or V3C99_013974
   Evidence: PMID 10407780

14. MAR03290
   H2O + trans,cis-lauro-2,6-dienoyl-CoA → (3S)-3-hydroxydodec-cis-6-enoyl-CoA  (mitochondria)
   Genes: V3C99_004001 and V3C99_005832 and V3C99_013974
   Evidence: PMID 9920399, 10407780, 7923814, 9568246

15. MAR03292
   (3S)-3-hydroxydodec-cis-6-enoyl-CoA + NAD+ → 3-oxolaur-6-cis-enoyl-CoA + H+ + NADH  (mitochondria)
   Genes: V3C99_005832 and V3C99_009075 and V3C99_018939

16. MAR03293
   3-oxolaur-6-cis-enoyl-CoA + CoA → 4-cis-decenoyl-CoA + acetyl-CoA  (mitochondria)
   Genes: V3C99_000507 and V3C99_002456 and V3C99_005832
   Evidence: PMID 7923814, 9920399, 10407780, 9568246

17. MAR03294
   4-cis-decenoyl-CoA + FAD → 2-trans-4-cis-decadienoyl-CoA + FADH2  (mitochondria)
   Genes: V3C99_007870 or V3C99_013637
   Evidence: PMID 8973539, 10407780, 11356167

18. MAR03296
   2-trans-4-cis-decadienoyl-CoA + H+ + NADH → NAD+ + trans-3-decenoyl-CoA  (mitochondria)
   Genes: V3C99_011015
   Evidence: PMID 7775433, 11356164

19. MAR03298
   (2E)-decenoyl-CoA ⇌ trans-3-decenoyl-CoA  (mitochondria)
   Genes: V3C99_013502
   Evidence: PMID 11356164, 7775433

Genes: V3C99_007870, V3C99_013637, V3C99_004001, V3C99_005832, V3C99_013974, V3C99_009075, V3C99_018939, V3C99_000507, V3C99_002456, V3C99_011883, V3C99_013502, V3C99_011015

Subsystem: Beta oxidation of di-unsaturated fatty acids (n-6) (mitochondrial)